Organism: Cognatundibacterium oligocarboniphilum. Proteins placed by automatic annotation (unreviewed entries).

Sub-pathway: D-glycero-alpha-D-manno-heptose 7-phosphate and D-glycero-beta-D-manno-heptose 7-phosphate from sedoheptulose 7-phosphate
Step 1 of 1: D-sedoheptulose-7-phosphate isomerase (EC 5.3.1.28). Genes: gmhA (HV832_01245, A0A850QJU9)
  2 D-sedoheptulose 7-phosphate = D-glycero-alpha-D-manno-heptose 7-phosphate + D-glycero-beta-D-manno-heptose 7-phosphate [RHEA:27489]

Pathway: D-glycero-D-manno-heptose 7-phosphate biosynthesis (carbohydrate biosynthesis) in Cognatundibacterium oligocarboniphilum.
